hydroxyjasmonate sulfate biosynthesis

Organism: Zea mays CML228
Source: MaizeGDB_E2P2_CML228 E2P2 pathway table (computationally predicted pathway/genome database)

Identifier: PWY-6235
Synonyms: OHJA sulfate biosynthesis; hydroxyjasmonic acid sulfate biosynthesis
Pathway class: Jasmonate Biosynthesis
Linked pathways: a jasmonate -> jasmonic acid biosynthesis; (-)-jasmonate -> jasmonic acid biosynthesis
Evidence in the reference record: experimental
References: PMID 12637544

Summary (from the reference record of this pathway):
Jasmonates are an important class of compounds, related to jasmonic acid, found in many, if not all, plant species. These compounds may participate in a number of biological processes including resistance to herbivores and some pathogens, senescence, reproductive development, and protection against ozone (reviewed in [PMID 19025383, 16807821, 17513307]). Many different jasmonate precursors and jasmonate derivatives, including trans-12-hydroxyjasmonate (12-OHJA) and a 12-hydroxyjasmonate sulfate (12-OHJA sulfate) have been identified throughout the plant kingdom [PMID 17995915]. No biological activity has been attributed to the sulfated 12-OHJA derivative. Unlike the active compound, methyl JA, a 12-hydroxyjasmonate sulfate does not inhibit germination or root elongation in tomato seedlings [PMID 17995915]. Moreover, this is not likely to be a hydrolyzable storage form of hydroxyjasmonate because the Arabidopsis genome is not predicted to encode sulfatases [PMID 12637544]. The biological relevance of 12-OHJA is more ambiguous. trans-12-hydroxyjasmonate behaves the same as a 12-hydroxyjasmonate sulfate in root growth and germination assays in tomato, suggesting that it is also biologically inactive in that species [PMID 17995915]. However, 12-OHJA can induce tuber formation in potatoes. 12-OHJA also prompts distinct sets of transcriptional changes when compared to other jasmonates in tomato [PMID 17995915]. Neither of these compounds has been functionally characterized in Arabidopsis thaliana. Two enzymes are required for this biological pathway. To date, no hydroxylase capable of catalyzing the formation of trans-12-hydroxyjasmonate or an 11-hydroxyjasmonate have been identified. But, in vitro analyses have led to the indentification of an enzyme, sulfotransferase, capable of acting on both these substrates [PMID 12637544]. As seen with other aspects of the JA biosynthetic pathway, there may be multiple levels of regulation controlling the synthesis of these compounds. For example, transcript levels of the ST2A enzyme are up-regulated by its substrate, trans-12-hydroxyjasmonate indicating a possible feed-forward loop to tightly regulate the level of free 12-OHJA in Arabidopsis thaliana [PMID 12637544].

Reaction steps:
1. a jasmonate + dioxygen + NADPH + H+ => tuberonic acid + NADP+ + H2O (EC 1.14.13.dl; RXN-10450)
   no enzyme is linked to this step in the database
2. tuberonic acid + 3'-phosphoadenylyl-sulfate => adenosine 3',5'-bisphosphate + a 12-hydroxyjasmonate sulfate + H+ (EC 2.8.2; RXN-10451)
   enzyme: enzyme, encoded by Zm00022ab124240, Zm00022ab189740

Genes (2): Zm00022ab124240, Zm00022ab189740
